Lipid metabolism > lipid degradation > phospholipase activities > phospholipase D activities > phospholipase D (PLD-beta/gamma)
Musa acuminata, MapMan bin assignment (PLAZA 5.0)

Identifier: 5.7.2.4.2
Parent bin: Lipid metabolism > lipid degradation > phospholipase activities > phospholipase D activities

Genes assigned to this bin (3):
- Ma04_g31450
- Ma05_g22560
- Ma08_g11770
